Galactose metabolism in Lactobacillus sp.
Subsystem of Lactobacillus sp. N54.MGS-719 (Tjmoutinho/Lactobacillus), a genome-scale metabolic model of Lactobacillus sp.. It holds 8 reactions and 9 genes.
The model file names no subsystems; reactions are grouped by the subsystem or pathway that their identifiers have in BiGG, VMH, KEGG or MetaCyc, so a group may be only a fragment of its pathway.

1. UTP:D-Tagatose 6-phosphate 1-phosphotransferase (rxn02316_c), EC 2.7.1.11
   UTP + D-Tagatose 6-phosphate <-> UDP + H+ + D-Tagatose 1,6-biphosphate  (cytosol)
   Genes: 1637512_._3_._peg_._1725 or 1637512_._3_._peg_._1726

2. CTP:D-Tagatose 6-phosphate 1-phosphotransferase (rxn02315_c), EC 2.7.1.11
   CTP + D-Tagatose 6-phosphate <-> H+ + CDP + D-Tagatose 1,6-biphosphate  (cytosol)
   Genes: 1637512_._3_._peg_._1725 or 1637512_._3_._peg_._1726

3. ATP:D-tagatose-6-phosphate 1-phosphotransferase (rxn02314_c), EC 2.7.1.11, 2.7.1.144, 2.7.1.56
   ATP + D-Tagatose 6-phosphate <-> ADP + H+ + D-Tagatose 1,6-biphosphate  (cytosol)
   Genes: 1637512_._3_._peg_._1323 or 1637512_._3_._peg_._621 or (1637512_._3_._peg_._1725 or 1637512_._3_._peg_._1726) or 1637512_._3_._peg_._1770

4. ITP:D-Tagatose 6-phosphate 1-phosphotransferase (rxn02317_c), EC 2.7.1.11
   ITP + D-Tagatose 6-phosphate <-> H+ + IDP + D-Tagatose 1,6-biphosphate  (cytosol)
   Genes: 1637512_._3_._peg_._1725 or 1637512_._3_._peg_._1726

5. UDPglucose 4-epimerase (rxn00214_c), EC 5.1.3.2
   UDP-glucose <-> UDP-galactose  (cytosol)
   Genes: 1637512_._3_._peg_._1107 or 1637512_._3_._peg_._324

6. UTP:alpha-D-galactose-1-phosphate uridylyltransferase (rxn00355_c), EC 2.7.7.10
   UTP + D-Galactose 1-phosphate <-> PPi + UDP-galactose  (cytosol)
   Genes: 1637512_._3_._peg_._712

7. sucrose glucohydrolase (rxn00575_c), EC 3.2.1.10, 3.2.1.20, 3.2.1.48
   H2O + Sucrose -> D-Glucose + D-Fructose  (cytosol)
   Genes: 1637512_._3_._peg_._1362

8. ATP:D-galactose 1-phosphotransferase (rxn00808_c), EC 2.7.1.6
   ATP + Galactose <-> ADP + H+ + D-Galactose 1-phosphate  (cytosol)
   Genes: 1637512_._3_._peg_._1770

Genes: 1637512_._3_._peg_._1725, 1637512_._3_._peg_._1726, 1637512_._3_._peg_._1323, 1637512_._3_._peg_._621, 1637512_._3_._peg_._1770, 1637512_._3_._peg_._1107, 1637512_._3_._peg_._324, 1637512_._3_._peg_._1362, 1637512_._3_._peg_._712